A KEGG organism pathway
Organism: Cellulophaga baltica NN016038 (Prokaryotes > Bacteria > Bacteroidota > Cellulophaga)
The steps and any description are KEGG's general ones. This genome's genes are matched to them by orthology.

Reaction sequence 1:
Step 1: Pyruvate + Thiamin diphosphate => 2-(alpha-Hydroxyethyl)thiamine diphosphate. Pyruvate + Thiamin diphosphate <=> 2-(alpha-Hydroxyethyl)thiamine diphosphate + CO2 (R00014, EC 1.2.4.1). Catalysed by pyruvate dehydrogenase E1 component subunit alpha: M667_01665; pyruvate dehydrogenase E1 component subunit beta: M667_08055.
Step 2: 2-(alpha-Hydroxyethyl)thiamine diphosphate + Enzyme N6-(lipoyl)lysine <=> [Dihydrolipoyllysine-residue acetyltransferase] S-acetyldihydrolipoyllysine + Thiamin diphosphate (R03270, EC 1.2.4.1). Catalysed by pyruvate dehydrogenase E1 component subunit alpha: M667_01665; pyruvate dehydrogenase E1 component subunit beta: M667_08055.
Step 3: [Dihydrolipoyllysine-residue acetyltransferase] S-acetyldihydrolipoyllysine => Acetyl-CoA + Enzyme N6-(dihydrolipoyl)lysine. Acetyl-CoA + Enzyme N6-(dihydrolipoyl)lysine <=> CoA + [Dihydrolipoyllysine-residue acetyltransferase] S-acetyldihydrolipoyllysine (R02569, EC 2.3.1.12). Catalysed by pyruvate dehydrogenase E2 component (dihydrolipoyllysine-residue acetyltransferase): M667_01660.
  Alternative to steps 1-3: Pyruvate => Acetyl-CoA. Pyruvate + CoA + NAD+ <=> Acetyl-CoA + CO2 + NADH + H+ (R00209, EC 1.2.1.104). Catalysed by pyruvate dehydrogenase E1 component subunit alpha: M667_01665; pyruvate dehydrogenase E1 component subunit beta: M667_08055; dihydrolipoyl dehydrogenase: M667_11300, M667_14840; pyruvate dehydrogenase E2 component (dihydrolipoyllysine-residue acetyltransferase): M667_01660.
Step 4: Enzyme N6-(dihydrolipoyl)lysine <=> Enzyme N6-(lipoyl)lysine. Enzyme N6-(dihydrolipoyl)lysine + NAD+ <=> Enzyme N6-(lipoyl)lysine + NADH + H+ (R07618, EC 1.8.1.4). Catalysed by dihydrolipoyl dehydrogenase: M667_11300, M667_14840.

Reaction sequence 2:
Step 1: Octanoyl-[acp] => [Lipoyl-carrier protein E2]-N6-octanoyl-L-lysine. Octanoyl-[acp] + Lipoyl-carrier protein E2 <=> [Lipoyl-carrier protein E2]-N6-octanoyl-L-lysine + Acyl-carrier protein (R12427, EC 2.3.1.181). Catalysed by lipoyl(octanoyl) transferase: M667_01830.
Step 2: [Lipoyl-carrier protein E2]-N6-octanoyl-L-lysine => Enzyme N6-(dihydrolipoyl)lysine. [Lipoyl-carrier protein E2]-N6-octanoyl-L-lysine + [Fe-S] cluster scaffold protein carrying a [4Fe-4S]2+ cluster + 2 S-Adenosyl-L-methionine + 2 Reduced [2Fe-2S] ferredoxin + 8 H+ <=> Enzyme N6-(dihydrolipoyl)lysine + [Fe-S] cluster scaffold protein + 2 Hydrogen sulfide + 4 Fe2+ + 2 L-Methionine + 2 5'-Deoxyadenosine + 2 Oxidized [2Fe-2S] ferredoxin (R12423, EC 2.8.1.8). Catalysed by lipoyl synthase: M667_08885.
Step 3: From the substrate of step 1: Octanoyl-[acp] => [Glycine cleavage system H]-N6-octanoyl-L-lysine. Octanoyl-[acp] + Glycine cleavage system H <=> [Glycine cleavage system H]-N6-octanoyl-L-lysine + Acyl-carrier protein (R12428, EC 2.3.1.181). Catalysed by lipoyl(octanoyl) transferase: M667_01830.
Step 4: [Glycine cleavage system H]-N6-octanoyl-L-lysine => Dihydrolipoylprotein. [Glycine cleavage system H]-N6-octanoyl-L-lysine + [Fe-S] cluster scaffold protein carrying a [4Fe-4S]2+ cluster + 2 S-Adenosyl-L-methionine + 2 Reduced [2Fe-2S] ferredoxin + 8 H+ <=> Dihydrolipoylprotein + [Fe-S] cluster scaffold protein + 2 Hydrogen sulfide + 4 Fe2+ + 2 L-Methionine + 2 5'-Deoxyadenosine + 2 Oxidized [2Fe-2S] ferredoxin (R12424, EC 2.8.1.8). Catalysed by lipoyl synthase: M667_08885.

Reaction sequence 3:
Step 1: Glycine + Lipoylprotein <=> [Protein]-S8-aminomethyldihydrolipoyllysine + CO2 (R03425, EC 1.4.4.2). Catalysed by glycine cleavage system P protein (glycine dehydrogenase): M667_01555.
Step 2: [Protein]-S8-aminomethyldihydrolipoyllysine + Tetrahydrofolate <=> Dihydrolipoylprotein + 5,10-Methylenetetrahydrofolate + Ammonia (R04125, EC 2.1.2.10). Catalysed by glycine cleavage system T protein (aminomethyltransferase): M667_11540.
Step 3: Dihydrolipoylprotein <=> Lipoylprotein. Dihydrolipoylprotein + NAD+ <=> Lipoylprotein + NADH + H+ (R03815, EC 1.8.1.4). Catalysed by dihydrolipoyl dehydrogenase: M667_11300, M667_14840.
Step 4: From the substrate of step 2: Glycine + Tetrahydrofolate => Ammonia + 5,10-Methylenetetrahydrofolate. Glycine + Tetrahydrofolate + NAD+ <=> 5,10-Methylenetetrahydrofolate + Ammonia + CO2 + NADH + H+ (R01221, EC 1.4.1.27). Catalysed by glycine cleavage system P protein (glycine dehydrogenase): M667_01555; dihydrolipoyl dehydrogenase: M667_11300, M667_14840; glycine cleavage system T protein (aminomethyltransferase): M667_11540; glycine cleavage system H protein: M667_07670.

Further reactions:
  2-Oxoglutarate + Thiamin diphosphate => 3-Carboxy-1-hydroxypropyl-ThPP. 2-Oxoglutarate + Thiamin diphosphate <=> 3-Carboxy-1-hydroxypropyl-ThPP + CO2 (R00621, EC 1.2.4.2). Catalysed by 2-oxoglutarate dehydrogenase E1 component: M667_07405.
  3-Carboxy-1-hydroxypropyl-ThPP + Enzyme N6-(lipoyl)lysine <=> [Dihydrolipoyllysine-residue succinyltransferase] S-succinyldihydrolipoyllysine + Thiamin diphosphate (R03316, EC 1.2.4.2). Catalysed by 2-oxoglutarate dehydrogenase E1 component: M667_07405.
  Links Thiamin diphosphate + 3-Methyl-2-oxobutanoic acid and 2-Methyl-1-hydroxypropyl-ThPP. 3-Methyl-2-oxobutanoic acid + Thiamin diphosphate <=> 2-Methyl-1-hydroxypropyl-ThPP + CO2 (R07599, EC 1.2.4.4). Catalysed by 2-oxoisovalerate dehydrogenase E1 component: M667_15670.
  Links 2-Methyl-1-hydroxypropyl-ThPP + Enzyme N6-(lipoyl)lysine and Thiamin diphosphate + [Dihydrolipoyllysine-residue (2-methylpropanoyl)transferase] S-(2-methylpropanoyl)dihydrolipoyllysine. 2-Methyl-1-hydroxypropyl-ThPP + Enzyme N6-(lipoyl)lysine <=> [Dihydrolipoyllysine-residue (2-methylpropanoyl)transferase] S-(2-methylpropanoyl)dihydrolipoyllysine + Thiamin diphosphate (R07600, EC 1.2.4.4). Catalysed by 2-oxoisovalerate dehydrogenase E1 component: M667_15670.
  Links Thiamin diphosphate + 4-Methyl-2-oxopentanoate and 3-Methyl-1-hydroxybutyl-ThPP. 4-Methyl-2-oxopentanoate + Thiamin diphosphate <=> 3-Methyl-1-hydroxybutyl-ThPP + CO2 (R07601, EC 1.2.4.4). Catalysed by 2-oxoisovalerate dehydrogenase E1 component: M667_15670.
  Links 3-Methyl-1-hydroxybutyl-ThPP + Enzyme N6-(lipoyl)lysine and Thiamin diphosphate + [Dihydrolipoyllysine-residue (2-methylpropanoyl)transferase] S-(3-methylbutanoyl)dihydrolipoyllysine. 3-Methyl-1-hydroxybutyl-ThPP + Enzyme N6-(lipoyl)lysine <=> [Dihydrolipoyllysine-residue (2-methylpropanoyl)transferase] S-(3-methylbutanoyl)dihydrolipoyllysine + Thiamin diphosphate (R07602, EC 1.2.4.4). Catalysed by 2-oxoisovalerate dehydrogenase E1 component: M667_15670.
  Links Thiamin diphosphate + (S)-3-Methyl-2-oxopentanoic acid and 2-Methyl-1-hydroxybutyl-ThPP. (S)-3-Methyl-2-oxopentanoic acid + Thiamin diphosphate <=> 2-Methyl-1-hydroxybutyl-ThPP + CO2 (R07603, EC 1.2.4.4). Catalysed by 2-oxoisovalerate dehydrogenase E1 component: M667_15670.
  Links 2-Methyl-1-hydroxybutyl-ThPP + Enzyme N6-(lipoyl)lysine and Thiamin diphosphate + [Dihydrolipoyllysine-residue (2-methylpropanoyl)transferase] S-(2-methylbutanoyl)dihydrolipoyllysine. 2-Methyl-1-hydroxybutyl-ThPP + Enzyme N6-(lipoyl)lysine <=> [Dihydrolipoyllysine-residue (2-methylpropanoyl)transferase] S-(2-methylbutanoyl)dihydrolipoyllysine + Thiamin diphosphate (R07604, EC 1.2.4.4). Catalysed by 2-oxoisovalerate dehydrogenase E1 component: M667_15670.
  [Dihydrolipoyllysine-residue succinyltransferase] S-glutaryldihydrolipoyllysine => Enzyme N6-(dihydrolipoyl)lysine + Glutaryl-CoA. Glutaryl-CoA + Enzyme N6-(dihydrolipoyl)lysine <=> CoA + [Dihydrolipoyllysine-residue succinyltransferase] S-glutaryldihydrolipoyllysine (R02571, EC 2.3.1.61). Catalysed by 2-oxoglutarate dehydrogenase E2 component (dihydrolipoamide succinyltransferase): M667_09465, M667_07410.
  [Dihydrolipoyllysine-residue succinyltransferase] S-succinyldihydrolipoyllysine => Succinyl-CoA + Enzyme N6-(dihydrolipoyl)lysine. Succinyl-CoA + Enzyme N6-(dihydrolipoyl)lysine <=> CoA + [Dihydrolipoyllysine-residue succinyltransferase] S-succinyldihydrolipoyllysine (R02570, EC 2.3.1.61). Catalysed by 2-oxoglutarate dehydrogenase E2 component (dihydrolipoamide succinyltransferase): M667_09465, M667_07410.

Name of this pathway: Lipoic acid metabolism - Cellulophaga baltica NN016038
KEGG pathway cbal00785
Class: Metabolism > Metabolism of cofactors and vitamins

Modules complete in this genome:
  Glycine cleavage system (M00621)
  Pyruvate oxidation, pyruvate => acetyl-CoA (M00307)
  Lipoic acid biosynthesis, plants and bacteria, octanoyl-ACP => dihydrolipoyl-E2/H (M00881)
